Tetrahydrofolate biosynthesis in Rubrivivax gelatinosus IL144

Class: Cofactor biosynthesis. Proteins placed by automatic annotation (unreviewed entries).

Sub-pathway: 7,8-dihydrofolate from 2-amino-4-hydroxy-6-hydroxymethyl-7,8-dihydropteridine diphosphate and 4-aminobenzoate
Step 1 of 2: dihydropteroate synthase (EC 2.5.1.15). Genes: folP (RGE_33220, I0HUH4)
  (7,8-dihydropterin-6-yl)methyl diphosphate + 4-aminobenzoate = 7,8-dihydropteroate + diphosphate [RHEA:19949]
Step 2 of 2: tetrahydrofolate synthase (EC 6.3.2.17); dihydrofolate synthase (EC 6.3.2.12). Genes: folC (RGE_12570, I0HNL1)
  (6S)-5,6,7,8-tetrahydrofolyl-(gamma-L-Glu)(n) + L-glutamate + ATP = (6S)-5,6,7,8-tetrahydrofolyl-(gamma-L-Glu)(n+1) + ADP + phosphate + H(+) [RHEA:10580]
  7,8-dihydropteroate + L-glutamate + ATP = 7,8-dihydrofolate + ADP + phosphate + H(+) [RHEA:23584]
  10-formyltetrahydrofolyl-(gamma-L-Glu)(n) + L-glutamate + ATP = 10-formyltetrahydrofolyl-(gamma-L-Glu)(n+1) + ADP + phosphate + H(+) [RHEA:51904]
  (6R)-5,10-methylenetetrahydrofolyl-(gamma-L-Glu)(n) + L-glutamate + ATP = (6R)-5,10-methylenetetrahydrofolyl-(gamma-L-Glu)(n+1) + ADP + phosphate + H(+) [RHEA:51912]

Sub-pathway: 5,6,7,8-tetrahydrofolate from 7,8-dihydrofolate
Step 1 of 1: dihydrofolate reductase (EC 1.5.1.3). Genes: folA (RGE_14470, I0HP51)
  (6S)-5,6,7,8-tetrahydrofolate + NADP(+) = 7,8-dihydrofolate + NADPH + H(+) [RHEA:15009]

Not placed at a step:
Other members. Genes: folK (RGE_13410, I0HNU5)
